Threonine and Lysine Metabolism in Agrococcus lahaulensis DSM 17612
Subsystem of EMBL GEMs Agrococcus lahaulensis DSM 17612, a genome-scale metabolic model of Agrococcus lahaulensis DSM 17612. It holds 13 reactions and 18 genes.
The model file names no subsystems; reactions are grouped by the subsystem or pathway that their identifiers have in BiGG, VMH, KEGG or MetaCyc, so a group may be only a fragment of its pathway.

- L-Aspartate + ATP ⇌ 4-Phospho-L-aspartate + ADP in the cytosol. Aspartate kinase (EC 2.7.2.4), encoded by WP_021009820.1.
- L-Aspartate 4-semialdehyde + NADP+ + Phosphate ⇌ 4-Phospho-L-aspartate + H+ + NADPH in the cytosol. Aspartate-semialdehyde dehydrogenase (EC 1.2.1.11), encoded by WP_051222420.1.
- L-Allo-threonine + NADP+ ⇌ L-2-Amino-3-oxobutanoate + H+ + NADPH in the cytosol. L-allo-threonine dehydrogenase (EC 1.1.1.381), encoded by WP_035254349.1.
- L-Homoserine + NADP+ ⇌ L-Aspartate 4-semialdehyde + H+ + NADPH in the cytosol. Homoserine dehydrogenase (NADPH) (EC 1.1.1.3), encoded by WP_035254738.1.
- L-Aspartate 4-semialdehyde + Pyruvate → 2,3-Dihydrodipicolinate + H+ + 2 H2O in the cytosol. Dihydrodipicolinate synthase, encoded by WP_035254761.1.
- 2,3-Dihydrodipicolinate + H+ + NADPH → NADP+ + 2,3,4,5-Tetrahydrodipicolinate in the cytosol. Dihydrodipicolinate reductase (NADPH) (EC 1.3.1.26), encoded by WP_026374070.1.
- H2O + Succinyl-CoA + 2,3,4,5-Tetrahydrodipicolinate → CoA + N-Succinyl-2-L-amino-6-oxoheptanedioate in the cytosol. Tetrahydrodipicolinate succinylase (EC 2.3.1.117), encoded by WP_026373383.1 or WP_026373446.1.
- 2-Oxoglutarate + N-Succinyl-LL-2,6-diaminoheptanedioate ⇌ L-Glutamate + N-Succinyl-2-L-amino-6-oxoheptanedioate in the cytosol. Succinyldiaminopimelate transaminase (EC 2.6.1.17), encoded by WP_026373423.1 or WP_026373451.1.
- ATP + L-Homoserine → ADP + H+ + O-Phospho-L-homoserine in the cytosol. Homoserine kinase (EC 2.7.1.39), encoded by WP_051223353.1.
- H2O + O-Phospho-L-homoserine → Phosphate + L-Threonine in the cytosol. Threonine synthase (EC 4.2.3.1), encoded by WP_026374008.1.
- H2O + N-Succinyl-LL-2,6-diaminoheptanedioate → LL-2,6-Diaminoheptanedioate + Succinate in the cytosol. Succinyl-diaminopimelate desuccinylase (EC 3.5.1.18), encoded by WP_026373445.1 or WP_026374174.1 or WP_051222533.1 or WP_051223359.1.
- LL-2,6-Diaminoheptanedioate ⇌ Meso-2,6-Diaminoheptanedioate in the cytosol. Diaminopimelate epimerase (EC 5.1.1.7), encoded by WP_026374082.1.
- Meso-2,6-Diaminoheptanedioate + H+ → CO2 + L-Lysine in the cytosol. Diaminopimelate decarboxylase (EC 4.1.1.20), encoded by WP_084155284.1.

Genes: WP_051222420.1, WP_021009820.1, WP_035254349.1, WP_084155284.1, WP_026374082.1, WP_026374070.1, WP_035254761.1, WP_035254738.1, WP_051223353.1, WP_026373445.1, WP_026374174.1, WP_051222533.1, WP_051223359.1, WP_026373423.1, WP_026373451.1, WP_026373383.1, WP_026373446.1, WP_026374008.1